# Butanoate metabolism - Gemmata massiliana
KEGG pathway gms00650
Organism: Gemmata massiliana (Prokaryotes > Bacteria > Planctomycetota > Gemmata)
Genes are placed on KEGG's reference pathway by orthology. The organism may not use every step.
Class: Metabolism > Carbohydrate metabolism

GABA (gamma-Aminobutyrate) shunt (module M00027, partly present):
(1) L-Glutamate => 4-Aminobutanoate. Reaction R00261. No gene is listed for this step.
(2) 4-Aminobutanoate <=> Succinate semialdehyde. 4-Aminobutanoate + 2-Oxoglutarate <=> Succinate semialdehyde + L-Glutamate (R01648, EC 2.6.1.19). Catalysed by 4-aminobutyrate aminotransferase: SOIL9_82970; 4-aminobutyrate aminotransferase / (S)-3-amino-2-methylpropionate transaminase / 5-aminovalerate transaminase: SOIL9_27560.
(3) Succinate semialdehyde => Succinate. Succinate semialdehyde + NAD+ + H2O <=> Succinate + NADH + H+ (R00713, EC 1.2.1.16). Catalysed by succinate-semialdehyde dehydrogenase / glutarate-semialdehyde dehydrogenase: SOIL9_29450. Alternatively: Succinate semialdehyde + NADP+ + H2O <=> Succinate + NADPH + H+ (R00714, EC 1.2.1.16, 1.2.1.79). Catalysed by succinate-semialdehyde dehydrogenase / glutarate-semialdehyde dehydrogenase: SOIL9_29450.

Further reactions:
  Acetyl-CoA <=> Acetoacetyl-CoA. 2 Acetyl-CoA <=> CoA + Acetoacetyl-CoA (R00238, EC 2.3.1.9). Catalysed by acetyl-CoA C-acetyltransferase: SOIL9_50660.
  Succinate <=> Fumarate. Quinone + Succinate <=> Hydroquinone + Fumarate (R02164, EC 1.3.5.1). Catalysed by succinate dehydrogenase flavoprotein subunit: SOIL9_13680, SOIL9_14190; succinate dehydrogenase iron-sulfur subunit: SOIL9_13670, SOIL9_47000; succinate dehydrogenase cytochrome b subunit: SOIL9_14180.
  (R)-Malate <=> Pyruvate. (R)-Malate + NAD+ <=> Pyruvate + CO2 + NADH + H+ (R00215, EC 1.1.1.83). Catalysed by tartrate dehydrogenase/decarboxylase / D-malate dehydrogenase: SOIL9_69980.
  Pyruvate => (S)-2-Acetolactate. (S)-2-Acetolactate + CO2 <=> 2 Pyruvate (R00226, EC 2.2.1.6). Catalysed by acetolactate synthase I/II/III large subunit: SOIL9_38330, SOIL9_62530, SOIL9_82560; acetolactate synthase I/III small subunit: SOIL9_82260.
  Pyruvate => Acetyl-CoA. 2 Reduced ferredoxin + Acetyl-CoA + CO2 + 2 H+ <=> 2 Oxidized ferredoxin + Pyruvate + CoA (R01196, EC 1.2.7.11). Catalysed by 2-oxoglutarate/2-oxoacid ferredoxin oxidoreductase subunit alpha: SOIL9_65220; 2-oxoglutarate/2-oxoacid ferredoxin oxidoreductase subunit beta: SOIL9_65210.
  Crotonoyl-CoA <=> (S)-3-Hydroxybutanoyl-CoA. (S)-3-Hydroxybutanoyl-CoA <=> Crotonoyl-CoA + H2O (R03026, EC 4.2.1.150). Catalysed by short-chain-enoyl-CoA hydratase: SOIL9_72880.
  (R)-3-Hydroxybutanoyl-CoA <=> Crotonoyl-CoA. (R)-3-Hydroxybutanoyl-CoA <=> Crotonoyl-CoA + H2O (R03027, EC 4.2.1.55). Catalysed by 3-hydroxybutyryl-CoA dehydratase: SOIL9_19400, SOIL9_63990.
  2-Hydroxyglutarate <=> 2-Hydroxyglutaryl-CoA. Acetyl-CoA + 2-Hydroxyglutarate <=> Acetate + 2-Hydroxyglutaryl-CoA (R04000, EC 2.8.3.12). Catalysed by glutaconate CoA-transferase, subunit A: SOIL9_79780; glutaconate CoA-transferase, subunit B: SOIL9_71090.
